Organism: Paenibacillus yonginensis. Proteins placed by automatic annotation (unreviewed entries).

Sub-pathway: UDP-alpha-D-glucuronate from UDP-alpha-D-glucose
Step 1 of 1: UDP-glucose 6-dehydrogenase (EC 1.1.1.22). Genes: AWM70_00825 (A0A1B1MVV8)
  UDP-alpha-D-glucose + 2 NAD(+) + H2O = UDP-alpha-D-glucuronate + 2 NADH + 3 H(+) [RHEA:23596]

Pathway: UDP-alpha-D-glucuronate biosynthesis (nucleotide-sugar biosynthesis) in Paenibacillus yonginensis.
